# Phototransduction - fly - Solea solea (common sole)
KEGG pathway ssoe04745
Organism: Solea solea (common sole) (Eukaryotes > Animals > Fishes > other Teleostei)
Genes are placed on KEGG's reference pathway by orthology. The organism may not use every step.
Class: Organismal Systems > Sensory system

[Interactions and regulation (reference wiring, genes placed by orthology)]
- calm1a group (calm1a, calml4a, calm3a, calml4b, calm2a, 131443608 [CALM], 131461177 [CALM], 131472196 [CALM]) binds myo3b/myo3a.
- myo3b/myo3a binds actb1/actb2/131463415 [ACTB_G1].
- gng13a group (gng13a, gng13b, 131446056 [GNAQ], 131464087 [GNAQ]) activates plcb1l group (plcb1l, plcb2, plcb3, 131443332 [PLCB], 131473980 [PLCB]).
- plcb1l group activates Diacylglycerol and D-myo-Inositol 1,4,5-trisphosphate.
- Diacylglycerol activates prkcaa/prkcab.
- prkcaa/prkcab activates trpc4a/131462462 [TRPC4] by phosphorylation.
- D-myo-Inositol 1,4,5-trisphosphate activates itpr1b/131460635 [ITPR1].
- Arachidonate activates trpc4a/131462462 [TRPC4].
- Calcium cation activates prkcaa/prkcab.
- Calcium cation binds calm1a group.
- Calcium cation acts indirectly on trpc4a/131462462 [TRPC4].

[Genes]
- grk3 (131446083): (RefSeq) beta-adrenergic receptor kinase 2 [K00910; EC 2.7.11.15]
- 131443608: calmodulin-1 [K02183]
- calm1a (131444768): (RefSeq) calmodulin-1a [K02183]
- calml4a (131459249): (RefSeq) calmodulin-like protein 4a isoform X1 [K02183]
- 131461177: calglandulin-like [K02183]
- calm3a (131462956): (RefSeq) calmodulin 3a (phosphorylase kinase, delta) [K02183]
- calml4b (131470331): (RefSeq) calmodulin-like protein 4 [K02183]
- 131472196: calmodulin-like [K02183]
- calm2a (131474202): (RefSeq) calmodulin 2a (phosphorylase kinase, delta) [K02183]
- prkcaa (131466747): (RefSeq) protein kinase C, alpha, a isoform X1 [K02677; EC 2.7.11.13]
- prkcab (131475429): (RefSeq) protein kinase C alpha type isoform X1 [K02677; EC 2.7.11.13]
- 131446556: calcium/calmodulin-dependent protein kinase type II subunit beta-like isoform X1 [K04515; EC 2.7.11.17]
- 131448728: calcium/calmodulin-dependent protein kinase type II subunit gamma isoform X1 [K04515; EC 2.7.11.17]
- camk2d1 (131456048): (RefSeq) calcium/calmodulin-dependent protein kinase type II delta 1 chain isoform X1 [K04515; EC 2.7.11.17]
- camk2a (131457973): (RefSeq) calcium/calmodulin-dependent protein kinase type II subunit alpha [K04515; EC 2.7.11.17]
- camk2b1 (131463731): (RefSeq) calcium/calmodulin-dependent protein kinase (CaM kinase) II beta 1 isoform X1 [K04515; EC 2.7.11.17]
- camk2d2 (131466342): (RefSeq) calcium/calmodulin-dependent protein kinase type II delta 2 chain isoform X1 [K04515; EC 2.7.11.17]
- camk2g2 (131473754): (RefSeq) calcium/calmodulin-dependent protein kinase type II subunit gamma [K04515; EC 2.7.11.17]
- gng13a (131467565): guanine nucleotide-binding protein G(I)/G(S)/G(O) subunit gamma-13 [K04547]
- gng13b (131476010): guanine nucleotide-binding protein G(I)/G(S)/G(O) subunit gamma-13 [K04547]
- 131446056: guanine nucleotide-binding protein G(q) subunit alpha-like [K04634]
- 131464087: guanine nucleotide-binding protein G(q) subunit alpha [K04634]
- itpr1b (131460602): inositol 1,4,5-triphosphate receptor type 1 [K04958]
- 131460635: inositol 1,4,5-triphosphate receptor type 1 [K04958]
- trpc4a (131458142): transient receptor potential cation channel subfamily C member 4 [K04967]
- 131462462: transient receptor potential cation channel subfamily C member 4 [K04967]
- 131463415: actin, non-muscle 6.2 [K05692]
- actb1 (131467700): (RefSeq) actin, cytoplasmic 1 [K05692]
- actb2 (131474918): (RefSeq) actin, cytoplasmic 2 [K05692]
- 131443332: 1-phosphatidylinositol 4,5-bisphosphate phosphodiesterase beta-4-like isoform X1 [K05858; EC 3.1.4.11]
- plcb1l (131444203): 1-phosphatidylinositol 4,5-bisphosphate phosphodiesterase beta-1 isoform X1 [K05858; EC 3.1.4.11]
- plcb2 (131445226): (RefSeq) 1-phosphatidylinositol 4,5-bisphosphate phosphodiesterase beta-2 [K05858; EC 3.1.4.11]
- plcb3 (131456518): (RefSeq) 1-phosphatidylinositol 4,5-bisphosphate phosphodiesterase beta-3 [K05858; EC 3.1.4.11]
- 131473980: 1-phosphatidylinositol 4,5-bisphosphate phosphodiesterase beta-1-like isoform X1 [K05858; EC 3.1.4.11]
- myo3b (131455390): (RefSeq) myosin-IIIb isoform X1 [K08834; EC 2.7.11.1]
- myo3a (131470821): (RefSeq) myosin-IIIa isoform X1 [K08834; EC 2.7.11.1]
- daglb (131448871): (RefSeq) diacylglycerol lipase-beta [K13806; EC 3.1.1.116]
- dagla (131459416): (RefSeq) diacylglycerol lipase-alpha isoform X1 [K13806; EC 3.1.1.116]
- 131446609: serine/threonine-protein phosphatase with EF-hands 2-like [K13807; EC 3.1.3.16]
- ppef1 (131459289): (RefSeq) serine/threonine-protein phosphatase with EF-hands 1 isoform X1 [K13807; EC 3.1.3.16]
- ppef2a (131463483): (RefSeq) serine/threonine-protein phosphatase with EF-hands 2 [K13807; EC 3.1.3.16]
